Coenzyme F420 biosynthesis in Streptomyces bauhiniae

Class: Cofactor biosynthesis. Proteins placed by automatic annotation (unreviewed entries).

Member: 2-phospho-L-lactate transferase (EC 2.7.8.28). Genes: fbiA (E5083_22730, A0A4Z1CWU7)
  enolpyruvoyl-2-diphospho-5'-guanosine + 7,8-didemethyl-8-hydroxy-5-deazariboflavin = dehydro coenzyme F420-0 + GMP + H(+) [RHEA:27510]
Member: phosphoenolpyruvate guanylyltransferase (EC 2.7.7.105). Genes: cofC (E5083_04750, A0A4Z1DI79)
  phosphoenolpyruvate + GTP + H(+) = enolpyruvoyl-2-diphospho-5'-guanosine + diphosphate [RHEA:30519]
Member: coenzyme F420-0:L-glutamate ligase (EC 6.3.2.31); coenzyme F420-1:gamma-L-glutamate ligase (EC 6.3.2.34); dehydro coenzyme F420 reductase (EC 1.3.8.17). Genes: fbiB (E5083_22735, A0A4Z1CXB3)
  oxidized coenzyme F420-0 + GTP + L-glutamate = oxidized coenzyme F420-1 + GDP + phosphate + H(+) [RHEA:30555]
  oxidized coenzyme F420-1 + GTP + L-glutamate = oxidized coenzyme F420-2 + GDP + phosphate + H(+) [RHEA:30523]
  oxidized coenzyme F420-0 + FMN + H(+) = dehydro coenzyme F420-0 + FMNH2 [RHEA:60360]
